Pathway: Glycine, serine and threonine metabolism - Glaesserella parasuis SH0165
KEGG pathway hap00260
Organism: Glaesserella parasuis SH0165 (Prokaryotes > Bacteria > other Gammaproteobacteria > Glaesserella)
Projected from a reference pathway through KEGG orthologs, so not all of it need apply to this organism.
Class: Metabolism > Amino acid metabolism

Serine is derived from 3-phospho-D-glycerate, an intermediate of glycolysis, and glycine is derived from serine. Threonine is an essential amino acid, which animals cannot synthesize. In bacteria and plants, threonine is derived from aspartate.

Threonine biosynthesis, aspartate => homoserine => threonine (module M00018, complete in this genome):
(1) L-Aspartate => 4-Phospho-L-aspartate. ATP + L-Aspartate <=> ADP + 4-Phospho-L-aspartate (R00480, EC 2.7.2.4). Catalysed by bifunctional aspartokinase / homoserine dehydrogenase 1: thrA (HAPS_1271).
(2) 4-Phospho-L-aspartate => L-Aspartate 4-semialdehyde. L-Aspartate 4-semialdehyde + Orthophosphate + NADP+ <=> 4-Phospho-L-aspartate + NADPH + H+ (R02291, EC 1.2.1.11). Catalysed by aspartate-semialdehyde dehydrogenase: asd (HAPS_0961).
(3) L-Aspartate 4-semialdehyde <=> L-Homoserine. L-Homoserine + NAD+ <=> L-Aspartate 4-semialdehyde + NADH + H+ (R01773, EC 1.1.1.3). Catalysed by bifunctional aspartokinase / homoserine dehydrogenase 1: thrA. Alternatively: L-Homoserine + NADP+ <=> L-Aspartate 4-semialdehyde + NADPH + H+ (R01775, EC 1.1.1.3). Catalysed by bifunctional aspartokinase / homoserine dehydrogenase 1: thrA.
(4) L-Homoserine => O-Phospho-L-homoserine. ATP + L-Homoserine <=> ADP + O-Phospho-L-homoserine (R01771, EC 2.7.1.39). Catalysed by homoserine kinase: thrB (HAPS_1272).
(5) O-Phospho-L-homoserine => L-Threonine. O-Phospho-L-homoserine + H2O <=> L-Threonine + Orthophosphate (R01466, EC 4.2.3.1). Catalysed by threonine synthase: thrC (HAPS_2081).

Serine biosynthesis, glycerate-3P => serine (module M00020, partly present):
(1) 3-Phospho-D-glycerate <=> 3-Phosphonooxypyruvate. 3-Phospho-D-glycerate + NAD+ <=> 3-Phosphonooxypyruvate + NADH + H+ (R01513, EC 1.1.1.95). Catalysed by D-3-phosphoglycerate dehydrogenase / 2-oxoglutarate reductase: serA (HAPS_1043).
(2) 3-Phosphonooxypyruvate <=> O-Phospho-L-serine. O-Phospho-L-serine + 2-Oxoglutarate <=> 3-Phosphonooxypyruvate + L-Glutamate (R04173, EC 2.6.1.52). Catalysed by phosphoserine aminotransferase: serC (HAPS_0346).
(3) O-Phospho-L-serine => L-Serine. Reaction R00582. No gene is listed for this step.

Further reactions:
- L-Aspartate 4-semialdehyde => L-2,4-Diaminobutanoate. L-Glutamate + L-Aspartate 4-semialdehyde <=> 2-Oxoglutarate + L-2,4-Diaminobutanoate (R06977, EC 2.6.1.76). Catalysed by diaminobutyrate-2-oxoglutarate transaminase: dat (HAPS_1295).
- Glycine <=> L-Serine. 5,10-Methylenetetrahydrofolate + Glycine + H2O <=> Tetrahydrofolate + L-Serine (R00945, EC 2.1.2.1). Catalysed by glycine hydroxymethyltransferase: glyA (HAPS_0379).
- L-Serine => Pyruvate. L-Serine <=> Pyruvate + Ammonia (R00220, EC 4.3.1.19). Catalysed by threonine dehydratase: ilvA (HAPS_1046).
- Dihydrolipoylprotein => Lipoylprotein. Dihydrolipoylprotein + NAD+ <=> Lipoylprotein + NADH + H+ (R03815, EC 1.8.1.4). Catalysed by dihydrolipoyl dehydrogenase: lpdA (HAPS_0490).
- L-2,4-Diaminobutanoate => 1,3-Diaminopropane. L-2,4-Diaminobutanoate <=> 1,3-Diaminopropane + CO2 (R07650, EC 4.1.1.86). Catalysed by L-2,4-diaminobutyrate decarboxylase: ddc (HAPS_1296).
- L-Allothreonine => L-2-Amino-3-oxobutanoic acid. L-Allothreonine + NADP+ <=> L-2-Amino-3-oxobutanoic acid + NADPH + H+ (R10851, EC 1.1.1.381). Catalysed by 3-hydroxy acid dehydrogenase / malonic semialdehyde reductase: HAPS_1659.
- L-Threonine => 2-Oxobutanoate. L-Threonine <=> 2-Oxobutanoate + Ammonia (R00996, EC 4.3.1.19). Catalysed by threonine dehydratase: ilvA.
- L-Serine => Phosphatidylserine. CDP-diacylglycerol + L-Serine <=> CMP + Phosphatidylserine (R01800, EC 2.7.8.8). Catalysed by CDP-diacylglycerol---serine O-phosphatidyltransferase: pssA (HAPS_0914).
- L-Serine => L-Tryptophan. L-Serine + Indoleglycerol phosphate <=> L-Tryptophan + D-Glyceraldehyde 3-phosphate + H2O (R02722, EC 4.2.1.20). Catalysed by tryptophan synthase alpha chain: trpA (HAPS_1992); tryptophan synthase beta chain: trpB (HAPS_1993).
- D-Glycerate <=> Hydroxypyruvate. D-Glycerate + NAD+ <=> Hydroxypyruvate + NADH + H+ (R01388, EC 1.1.1.29). Catalysed by glycerate dehydrogenase: hprA (HAPS_0755).
- 2-Phospho-D-glycerate <=> 3-Phospho-D-glycerate (R01518, EC 5.4.2.11). Catalysed by 2,3-bisphosphoglycerate-dependent phosphoglycerate mutase: gpmA (HAPS_0971).

Modules complete in this genome:
- Threonine biosynthesis, aspartate => homoserine => threonine (M00018)
